Glyoxylate cycle in Faucicola atlantae

Class: Carbohydrate metabolism. Proteins placed by automatic annotation (unreviewed entries).

Sub-pathway: (S)-malate from isocitrate
Step 2 of 2: malate synthase (EC 2.3.3.9). Genes: glcB (A9306_05590, A0A1B8QHZ5)
  glyoxylate + acetyl-CoA + H2O = (S)-malate + CoA + H(+) [RHEA:18181]
